Organism: Luteipulveratus halotolerans. Proteins placed by automatic annotation (unreviewed entries).

Sub-pathway: iminoaspartate from L-aspartate (oxidase route)
Step 1 of 1: L-aspartate oxidase (EC 1.4.3.16). Genes: VV01_04620 (A0A0L6CG85)
  L-aspartate + O2 = iminosuccinate + H2O2 [RHEA:25876]

Sub-pathway: nicotinate D-ribonucleotide from nicotinate
Step 1 of 1: nicotinate phosphoribosyltransferase (EC 6.3.4.21). Genes: VV01_11565 (A0A0L6CNU4)
  5-phospho-alpha-D-ribose 1-diphosphate + nicotinate + ATP + H2O = nicotinate beta-D-ribonucleotide + ADP + phosphate + diphosphate [RHEA:36163]

Sub-pathway: quinolinate from iminoaspartate
Step 1 of 1: quinolinate synthase (EC 2.5.1.72). Genes: nadA (VV01_04625, A0A0L6CFK2)
  iminosuccinate + dihydroxyacetone phosphate = quinolinate + phosphate + 2 H2O + H(+) [RHEA:25888]

Sub-pathway: nicotinate D-ribonucleotide from quinolinate
Step 1 of 1: nicotinate-nucleotide diphosphorylase (carboxylating) (EC 2.4.2.19). Genes: VV01_04615 (A0A0L6CFW8)
  nicotinate beta-D-ribonucleotide + CO2 + diphosphate = quinolinate + 5-phospho-alpha-D-ribose 1-diphosphate + 2 H(+) [RHEA:12733]

Sub-pathway: deamido-NAD(+) from nicotinate D-ribonucleotide
Step 1 of 1: nicotinate-nucleotide adenylyltransferase (EC 2.7.7.18). Genes: nadD (VV01_10585, A0A0L6CI78)
  nicotinate beta-D-ribonucleotide + ATP + H(+) = deamido-NAD(+) + diphosphate [RHEA:22860]

Sub-pathway: NAD(+) from deamido-NAD(+) (L-Gln route)
Step 1 of 1: NAD(+) synthase (glutamine-hydrolyzing) (EC 6.3.5.1). Genes: nadE (VV01_17580, A0A0L6CM00)
  deamido-NAD(+) + L-glutamine + ATP + H2O = L-glutamate + AMP + diphosphate + NAD(+) + H(+) [RHEA:24384]

Pathway: NAD(+) biosynthesis (cofactor biosynthesis) in Luteipulveratus halotolerans.
